# Escherichia coli FDAARGOS_1058

Carbohydrate-active enzymes of this genome, by CAZy family (locus or protein name [GenBank protein]).
Taxonomy ID: 562
Lineage: cellular organisms; Bacteria; Pseudomonadati; Pseudomonadota; Gammaproteobacteria; Enterobacterales; Enterobacteriaceae; Escherichia
Glycoside Hydrolases (GH) in 55 proteins; GlycosylTransferases (GT) in 43 proteins; Carbohydrate Esterases (CE) in 5 proteins; Carbohydrate-Binding Modules (CBM) in 11 proteins

GH1 (4): I6I15_04845 (BglB) [QQA96363.1]; I6I15_09785 (BglA) [QQA97285.1]; I6I15_10815 (AscB) [QQA97468.1]; I6I15_16900 [QQA94080.1]
GH2 (3): I6I15_08370 (EbgA) [QQA97026.1]; I6I15_23880 (LacZ) [QQA95350.1]; I6I15_16335 (UidA) [QQA93982.1]
GH3 (2): I6I15_13530 (BglX) [QQA93481.1]; I6I15_19225 (NagZ) [QQA94503.1]
GH4 (3): I6I15_05305 (fragment) [QQA96449.1]; I6I15_02460 (MelA) [QQA95940.1]; I6I15_15735 (CelF) [QQA93870.1]
GH8 (1): I6I15_06125 (BcsZ) [QQA96604.1]
GH13 (3): I6I15_01820 (TreC) [QQA95821.1]; I6I15_05900 (MalS) [QQA96561.1]; I6I15_14680 (AmyA) [QQA93676.1]
GH23 (4): I6I15_00980 (SltY) [QQA95671.1]; I6I15_11500 (MltF) [QQA97584.1]; I6I15_09440 (MltC) [QQA97920.1]; I6I15_18890 (EmtA) [QQA94438.1]
GH23+CBM50+CBM50 (1): I6I15_24600 (MltD) [QQA95475.1]
GH24 (5): I6I15_05140 [QQA96418.1]; I6I15_22870 (RrrD) [QQA95160.1]; I6I15_02970 [QQA96038.1]; I6I15_16650 [QQA94041.1]; I6I15_17850 [QQA94251.1]
GH25 (1): I6I15_13680 [QQA93508.1]
GH31 (2): I6I15_05445 (YicI) [QQA96474.1]; I6I15_04055 (YihQ) [QQA96225.1]
GH32 (1): I6I15_12465 (CscA) [QQA97760.1]
GH36 (1): I6I15_21050 [QQA94830.1]
GH37 (2): I6I15_06185 [QQA96616.1]; I6I15_18870 (TreA) [QQA94434.1]
GH38 (2): I6I15_21865 (MngB) [QQA94977.1]; I6I15_15045 [QQA93740.1]
GH63 (1): I6I15_08350 (YgjK) [QQA97022.1]
GH65 (1): I6I15_18230 (YcjT) [QQA94321.1]
GH73 (1): I6I15_19350 (FlgJ) [QQA94528.1]
GH77 (1): I6I15_06690 (MalQ) [QQA96710.1]
GH102 (1): I6I15_10305 (MltA) [QQA97372.1]
GH103 (1): I6I15_10890 (MltB) [QQA97482.1]
GH104 (1): I6I15_20350 [QQA94715.1]
GH186 (2): I6I15_19510 (MdoG) [QQA98012.1]; I6I15_17480 (OpgD) [QQA94182.1]
GHnc (5): I6I15_25615 [QQA98143.1]; I6I15_05905 [QQA96562.1]; I6I15_10095 [QQA97336.1]; I6I15_00495 [QQA93312.1]; I6I15_19275 (YceG) [QQA94513.1]
GT1 (1): I6I15_20710 (IroB) [QQA94777.1]
GT2 (10): I6I15_05645 (WaaH) [QQA96513.1]; I6I15_12935 (ArnC) [QQA97852.1]; I6I15_23800 [QQA95336.1]; I6I15_20975 [QQA94819.1]; I6I15_19505 (MdoH) [QQA94559.1]; I6I15_05610 [QQA96506.1]; I6I15_19630 (PgaC) [QQA94578.1]; I6I15_06115 (BcsA) [QQA96602.1]; I6I15_13910 (WcaE) [QQA93550.1]; I6I15_13890 (WcaA) [QQA93546.1]
GT4 (5): I6I15_05580 [QQA96500.1]; I6I15_13965 (WcaL) [QQA93560.1]; I6I15_14005 [QQA93568.1]; I6I15_13935 (WcaI) [QQA93554.1]; I6I15_13985 [QQA93564.1]
GT5 (1): I6I15_06615 (GlgA) [QQA96696.1]
GT8 (3): I6I15_05595 [QQA96503.1]; I6I15_05605 [QQA96505.1]; I6I15_05590 (WaaO) [QQA96502.1]
GT9 (3): I6I15_05620 (RfaC) [QQA96508.1]; I6I15_05625 (RfaF) [QQA96509.1]; I6I15_05575 (RfaQ) [QQA96499.1]
GT19 (1): I6I15_24750 (LpxB) [QQA95499.1]
GT20 (1): I6I15_14840 (OtsA) [QQA93703.1]
GT26 (1): I6I15_04465 (RffM) [QQA96295.1]
GT28 (1): I6I15_25200 (MurG) [QQA95585.1]
GT30 (1): I6I15_05570 (WaaA) [QQA96498.1]
GT35 (2): I6I15_06685 (MalP) [QQA96709.1]; I6I15_06620 (GlgP) [QQA96697.1]
GT51 (4): I6I15_06790 (MrcA) [QQA96729.1]; I6I15_11695 (PbpC) [QQA97623.1]; I6I15_24910 (MrcB) [QQA95529.1]; I6I15_07690 (MtgA) [QQA96898.1]
GT56 (1): I6I15_04475 (RffT) [QQA96297.1]
GT83 (1): I6I15_12920 (ArnT) [QQA97849.1]
GT119 (2): I6I15_22330 (MrdB) [QQA95057.1]; I6I15_25205 (FtsW) [QQA95586.1]
GT120 (1): I6I15_04470 (WzyE) [QQA96296.1]
GT121 (1): I6I15_05615 [QQA96507.1]
GTnc (3): I6I15_22690 (NrfB) [QQA95126.1]; I6I15_13980 [QQA93563.1]; I6I15_13900 (WcaC) [QQA93548.1]
CE4+GH153 (1): I6I15_19625 (PgaB) [QQA94577.1]
CE8 (1): I6I15_21655 [QQA94944.1]
CE9 (2): I6I15_08060 (NagA) [QQA96968.1]; I6I15_22135 (NagA) [QQA95026.1]
CE11 (1): I6I15_25170 (LpxC) [QQA95579.1]
CBM5+CBM5+CBM5+CBM5+CBM5+GH18 (1): I6I15_07080 (ChiA) [QQA96786.1]
CBM34+GH13 (2): I6I15_23615 (MalZ) [QQA95302.1]; I6I15_15095 [QQA93750.1]
CBM48+GH13 (2): I6I15_06600 (GlgB) [QQA96693.1]; I6I15_06605 (GlgX) [QQA96694.1]
CBM50 (4): I6I15_09970 [QQA97321.1]; I6I15_11065 (KbP) [QQA97512.1]; I6I15_10665 (NlpD) [QQA97440.1]; I6I15_15035 (MepM) [QQA93738.1]
CBM69 (1): I6I15_15065 [QQA93744.1]